# Nucleotide excision repair - Paenibacillus amylolyticus
KEGG pathway pamy03420
Organism: Paenibacillus amylolyticus (Prokaryotes > Bacteria > Bacilli > Paenibacillus)
Derived from the reference map by orthology, which does not show that the pathway is active here.
Class: Genetic Information Processing > Replication and repair

Nucleotide excision repair (NER) is a mechanism to recognize and repair bulky DNA damage caused by compounds, environmental carcinogens, and exposure to UV-light. In humans hereditary defects in the NER pathway are linked to at least three diseases: xeroderma pigmentosum (XP), Cockayne syndrome (CS), and trichothiodystrophy (TTD). The repair of damaged DNA involves at least 30 polypeptides within two different sub-pathways of NER known as transcription-coupled repair (TCR-NER) and global genome repair (GGR-NER). TCR refers to the expedited repair of lesions located in the actively transcribed strand of genes by RNA polymerase II (RNAP II). In GGR-NER the first step of damage recognition involves XPC-hHR23B complex together with XPE complex (in prokaryotes, uvrAB complex). The following steps of GGR-NER and TCR-NER are similar.

Genes
uvrA (V6668_27095): (GenBank) excinuclease ABC subunit UvrA [K03701]
uvrB (V6668_27100): (GenBank) excinuclease ABC subunit UvrB [K03702]
